Organism: Sus scrofa

Ligands in cell-cell communication lists:
1. NPY (Pro-neuropeptide Y (Fragment)): listed by ConnectomeDB2025; inferred from the human pair; PMID 15966750, 8824284
2. PPY (Pancreatic polypeptide prohormone (Fragment)): listed by ConnectomeDB2025; inferred from the human pair; PMID 8824284
3. PYY (Peptide YY): listed by ConnectomeDB2025; inferred from the human pair; PMID 12665544

Receptor: NPY5R
Protein name: Neuropeptide Y receptor type 5